Mannose type O-glycan biosynthesis - Microbacterium betulae
KEGG pathway mbet00515
Organism: Microbacterium betulae (Prokaryotes > Bacteria > Actinomycetota > Microbacterium)
The steps and any description are KEGG's general ones. This genome's genes are matched to them by orthology.
Class: Metabolism > Glycan biosynthesis and metabolism

Biosynthesis of mammalian O-mannosyl glycans is initiated by the transfer of mannose from mannose-P-Dol to serine or threonine residue, followed by extensions with N-acetylglucosamine (GlcNAc) and galactose (Gal) to generate core M1, M2 and M3 glycans. Core M1 and M2 glycans can then be further attached by fucose residues, sialic acid terminals and sulfatded glucuroinc acid terminals. Core M3 glycan is involved in the synthesis of alpha-dystroglycan, a heavily glycosylated protein found in muscle and brain tissues. Core M3 glycan contains a tandem repeat of ribitol 5-phosphate (Rbo5P) and -alpha3-GlcA-beta3-Xyl- repeating structures. Defects of genes encoding core glycans and modified core M3 glycans are associated with various congenital diseases, such as muscular dystrophies caused by reduced O-mannosylation of alpha-dystroglycan in skeletal muscles.

Reactions:
- Dolichyl phosphate D-mannose + [Protein]-L-serine => (Man)1 (Ser/Thr)1. Dolichyl phosphate D-mannose + [Protein]-L-serine <=> Dolichyl phosphate + G13027 (R07620, EC 2.4.1.109). Catalysed by dolichyl-phosphate-mannose-protein mannosyltransferase: N8K70_06470.
